Pathway: Histidine metabolism - Micromonospora endophytica
KEGG pathway meno00340
Organism: Micromonospora endophytica (Prokaryotes > Bacteria > Actinomycetota > Micromonospora)
Projected from a reference pathway through KEGG orthologs, so not all of it need apply to this organism.
Only part of this genome's gene assignments is listed here.
Class: Metabolism > Amino acid metabolism

Histidine biosynthesis, PRPP => histidine (module M00026, complete in this genome)
1) 5-Phospho-alpha-D-ribose 1-diphosphate <=> 1-(5-Phospho-D-ribosyl)-ATP. 1-(5-Phospho-D-ribosyl)-ATP + Diphosphate <=> ATP + 5-Phospho-alpha-D-ribose 1-diphosphate (R01071, EC 2.4.2.17). Catalysed by ATP phosphoribosyltransferase: hisG (Jiend_05620).
2) 1-(5-Phospho-D-ribosyl)-ATP => Phosphoribosyl-AMP. 1-(5-Phospho-D-ribosyl)-ATP + H2O <=> Phosphoribosyl-AMP + Diphosphate (R04035, EC 3.6.1.31). Catalysed by phosphoribosyl-ATP pyrophosphohydrolase: hisE (Jiend_05630).
3) Phosphoribosyl-AMP => 5-(5-Phospho-D-ribosylaminoformimino)-1-(5-phosphoribosyl)-imidazole-4-carboxamide. Phosphoribosyl-AMP + H2O <=> 5-(5-Phospho-D-ribosylaminoformimino)-1-(5-phosphoribosyl)-imidazole-4-carboxamide (R04037, EC 3.5.4.19). Catalysed by phosphoribosyl-AMP cyclohydrolase: Jiend_46300.
4) 5-(5-Phospho-D-ribosylaminoformimino)-1-(5-phosphoribosyl)-imidazole-4-carboxamide <=> N-(5'-Phospho-D-1'-ribulosylformimino)-5-amino-1-(5''-phospho-D-ribosyl)-4-imidazolecarboxamide (R04640, EC 5.3.1.16). Catalysed by phosphoribosyl isomerase A: hisA (Jiend_46170).
5) N-(5'-Phospho-D-1'-ribulosylformimino)-5-amino-1-(5''-phospho-D-ribosyl)-4-imidazolecarboxamide => D-erythro-1-(Imidazol-4-yl)glycerol 3-phosphate. N-(5'-Phospho-D-1'-ribulosylformimino)-5-amino-1-(5''-phospho-D-ribosyl)-4-imidazolecarboxamide + L-Glutamine <=> D-erythro-1-(Imidazol-4-yl)glycerol 3-phosphate + 1-(5'-Phosphoribosyl)-5-amino-4-imidazolecarboxamide + L-Glutamate (R04558, EC 4.3.2.10). Catalysed by imidazole glycerol-phosphate synthase subunit HisF: hisF (Jiend_46180); imidazole glycerol-phosphate synthase subunit HisH: hisH (Jiend_46150).
6) D-erythro-1-(Imidazol-4-yl)glycerol 3-phosphate => 3-(Imidazol-4-yl)-2-oxopropyl phosphate. D-erythro-1-(Imidazol-4-yl)glycerol 3-phosphate <=> 3-(Imidazol-4-yl)-2-oxopropyl phosphate + H2O (R03457, EC 4.2.1.19). Catalysed by imidazoleglycerol-phosphate dehydratase: hisB (Jiend_46130).
7) 3-(Imidazol-4-yl)-2-oxopropyl phosphate <=> L-Histidinol phosphate. L-Histidinol phosphate + 2-Oxoglutarate <=> 3-(Imidazol-4-yl)-2-oxopropyl phosphate + L-Glutamate (R03243, EC 2.6.1.9). Catalysed by histidinol-phosphate aminotransferase: hisC_1 (Jiend_33150), Jiend_40790, hisC_2 (Jiend_46120).
8) L-Histidinol phosphate => L-Histidinol. L-Histidinol phosphate + H2O <=> L-Histidinol + Orthophosphate (R03013, EC 3.1.3.15). Catalysed by histidinol-phosphatase: Jiend_38460.
9) L-Histidinol => L-Histidinal. L-Histidinol + NAD+ <=> L-Histidinal + NADH + H+ (R03012, EC 1.1.1.23). Catalysed by histidinol dehydrogenase: hisD (Jiend_46110).
10) L-Histidinal => L-Histidine. L-Histidinal + H2O + NAD+ <=> L-Histidine + NADH + H+ (R01163, EC 1.1.1.23). Catalysed by histidinol dehydrogenase: hisD.

Ergothioneine biosynthesis, bacteria, histidine => ergothioneine (module M01062, partly present)
1) L-Glutamate + L-Cysteine => gamma-L-Glutamyl-L-cysteine. ATP + L-Glutamate + L-Cysteine <=> ADP + Orthophosphate + gamma-L-Glutamyl-L-cysteine (R00894, EC 6.3.2.2). Catalysed by glutamate---cysteine ligase: gshA (Jiend_00940).
2) New starting compound: L-Histidine => Hercynine. L-Histidine + 3 S-Adenosyl-L-methionine + H+ <=> Hercynine + 3 S-Adenosyl-L-homocysteine (R01169, EC 2.1.1.44). Catalysed by L-histidine Nalpha-methyltransferase: egtD (Jiend_00910).
3) gamma-L-Glutamyl-L-cysteine + Hercynine => gamma-L-Glutamyl-S-(hercyn-2-yl)-L-cysteine S-oxide. Hercynine + gamma-L-Glutamyl-L-cysteine + Oxygen <=> gamma-L-Glutamyl-S-(hercyn-2-yl)-L-cysteine S-oxide + H2O (R11013, EC 1.14.99.50). Catalysed by gamma-glutamyl hercynylcysteine S-oxide synthase: egtB (Jiend_00930).
4) gamma-L-Glutamyl-S-(hercyn-2-yl)-L-cysteine S-oxide => S-(Hercyn-2-yl)-L-cysteine S-oxide. gamma-L-Glutamyl-S-(hercyn-2-yl)-L-cysteine S-oxide + H2O <=> S-(Hercyn-2-yl)-L-cysteine S-oxide + L-Glutamate (R11021, EC 3.5.1.118). Catalysed by gamma-glutamyl hercynylcysteine S-oxide hydrolase: egtC (Jiend_00920).
5) S-(Hercyn-2-yl)-L-cysteine S-oxide => Ergothioneine. Reaction R11023.

Histidine degradation, histidine => N-formiminoglutamate => glutamate (module M00045, partly present)
1) L-Histidine => Urocanate. L-Histidine <=> Urocanate + Ammonia (R01168, EC 4.3.1.3). Catalysed by histidine ammonia-lyase: hutH (Jiend_16820).
2) Urocanate => 4-Imidazolone-5-propanoate. 4-Imidazolone-5-propanoate <=> Urocanate + H2O (R02914, EC 4.2.1.49). Catalysed by urocanate hydratase: hutU (Jiend_16780).
3) 4-Imidazolone-5-propanoate => N-Formimino-L-glutamate. 4-Imidazolone-5-propanoate + H2O <=> N-Formimino-L-glutamate (R02288, EC 3.5.2.7). Catalysed by imidazolonepropionase: hutI (Jiend_16810).
4) N-Formimino-L-glutamate => N-Formyl-L-glutamate. Reaction R02286.
5) N-Formyl-L-glutamate => L-Glutamate. Reaction R00525.

Further reactions
Imidazole-4-acetaldehyde => Imidazole-4-acetate. Imidazole-4-acetaldehyde + NAD+ + H2O <=> Imidazole-4-acetate + NADH + H+ (R04065, EC 1.2.1.3). Catalysed by aldehyde dehydrogenase (NAD+): Jiend_04050, Jiend_20470, dhaS (Jiend_54920).
N-Methylhistamine => Methylimidazole acetaldehyde. N-Methylhistamine + H2O + Oxygen <=> Methylimidazole acetaldehyde + Ammonia + Hydrogen peroxide (R04674, EC 1.4.3.4). Catalysed by monoamine oxidase: Jiend_61760.

Modules complete in this genome
Histidine biosynthesis, PRPP => histidine (M00026)
